CTP biosynthesis via de novo pathway in Daphnia lumholtzi

Class: Pyrimidine metabolism. Proteins placed by automatic annotation (unreviewed entries).

Sub-pathway: CTP from UDP
Step 2 of 2: CTP synthase (glutamine hydrolyzing) (EC 6.3.4.2). Genes: EOG090X04HX (A0A4Y7MAL0)
  UTP + L-glutamine + ATP + H2O = CTP + L-glutamate + ADP + phosphate + 2 H(+) [RHEA:26426]
